cis-vaccenate biosynthesis

Organism: Zostera marina
Source: ZmarinaCyc enzyme list, placed on PMN pathways by enzyme name (computationally predicted pathway/genome database)

Reaction steps:
1. a palmitoleoyl-[acp] + a malonyl-[acp] + H+ => an (11Z)-3-oxooctadec-11-enoyl-[acp] + CO2 + a soluble [acyl-carrier protein] (EC 2.3.1.179; 2.3.1.179-RXN)
   enzyme: 3-oxo-cis-vaccenoyl-[acp] synthase, encoded by Zosma01g10110, Zosma03g25390
2. an (11Z)-3-oxooctadec-11-enoyl-[acp] + NADPH + H+ => a (3R,11Z)-3-hydroxyoctadec-11-enoyl-[acp] + NADP+ (EC 1.1.1.100; RXN-9556)
   no enzyme is linked to this step in the database
3. a (3R,11Z)-3-hydroxyoctadec-11-enoyl-[acp] => a (2E,11Z)-octadeca-2,11-dienoyl-[acp] + H2O (EC 4.2.1.59; RXN-9557)
   no enzyme is linked to this step in the database
4. a (2E,11Z)-octadeca-2,11-dienoyl-[acp] + NADH + H+ => a cis-vaccenoyl-[acp] + NAD+ (EC 1.3.1.9; RXN-9558)
   no enzyme is linked to this step in the database
5. a cis-vaccenoyl-[acp] + H2O => cis-vaccenate + a soluble [acyl-carrier protein] + H+ (EC 3.1.2.14; RXN-9555; location: periplasm (sensu Gram-negative Bacteria), cytosol)
   no enzyme is linked to this step in the database

Genes (2): Zosma01g10110, Zosma03g25390

Identifier: PWY-5973
Synonyms: cis vaccenic acid acid biosynthesis
Pathway class: Unsaturated Fatty Acid Biosynthesis
Linked pathways: a palmitoleoyl-[acp] -> palmitoleate biosynthesis I (from (5Z)-dodec-5-enoate); a cis-vaccenoyl-[acp] -> CDP-diacylglycerol biosynthesis II
Evidence in the reference record: experimental

Summary (from the reference record of this pathway):
The only unsaturated fatty acids found in Escherichia coli, palmitoleate and cis-vaccenate, comprise about one-half the fatty acid content of the organism. The proportion of unsaturated fatty acids is known to increase in Escherichia coli with lower growth temperature, a phenomenon found in most organisms that provides a mechanism for adjusting the lipid phase transition of the membrane phospholipids to differing temperatures. β-ketoacyl-ACP synthase II is the only enzyme that can catalyze the conversion of palmitoleate to cis-vaccenate, and is believed to play a major role in the thermal regulation of fatty acid composition of the membrane phospholipids of Escherichia coli [PMID 6988423]. β-ketoacyl-ACP synthase II is one of three β-ketoacyl-ACP synthases (KAS) in Escherichia coli: β-ketoacyl-ACP synthase I, β-ketoacyl-ACP synthase II and β-ketoacyl-ACP synthase III, encoded by fabB, fabF and fabH, respectively. It has been shown that β-ketoacyl-ACP synthase II is more active at low temperatures (relative to the overall rate of fatty acid synthesis) than at high temperatures [PMID 7002930]. This relative increase results in the production of cis-vaccenate rather than palmitoleate. Furthermore, because the former (but not the later) can be incorporated into both positions of sn-glycerol 3-phosphate, the synthesis of diunsaturated phospholipids occurs and the thermotrophic phase transition of the membrane phospholipids is lowered [PMID 6988423]. Some plant species such as Asclepias syriaca and Dolichandra unguis-cati (Doxantha unguis-cati L.) produce relatively high levels of palmitoleate and cis-vaccenate in their seed oils. The plastidal synthesis of cis-vaccenate from palmitoleate via KASII is thought to be similar to that of the Escherichia coli pathway (in [PMID 20943853]). KAS II enzymes (EC 2.3.1.179) have been characterized in Brassica napus [PMID 11442062] and Spinacia oleracea [PMID 6756317], and a NADH-dependent enoyl-ACP reductase (EC 1.3.1.9) has been characterized in these and several other plant species [PMID 6756317, 1912503, 7075600, 7125663].
